Glycosphingolipid biosynthesis - lacto and neolacto series - Etheostoma spectabile (orangethroat darter)
KEGG pathway esp00601
Organism: Etheostoma spectabile (orangethroat darter) (Eukaryotes > Animals > Fishes > other Teleostei)
Derived from the reference map by orthology, which does not show that the pathway is active here.
Class: Metabolism > Glycan biosynthesis and metabolism

## Glycosphingolipid biosynthesis, lacto-series, LacCer => Lc4Cer (module M00070, complete in this genome)
(1) Lactosylceramide => Lc3Cer. UDP-N-acetyl-D-glucosamine + Lactosylceramide <=> UDP + Lc3Cer (R05971, EC 2.4.1.206). Catalysed by beta-1,3-N-acetylglucosaminyltransferase 5: b3gnt5b (116699203).
(2) Lc3Cer => Lc4Cer. UDP-D-galactose + Lc3Cer <=> UDP + Lc4Cer (R06006, EC 2.4.1.86). Catalysed by beta-1,3-galactosyltransferase 1: 116673841, b3galt1b (116697964); beta-1,3-galactosyltransferase 2: 116685973, 116685975, b3galt8 (116689276), b3galt2 (116696261), 116697520, 116699704.

## Further reactions
  Lc3Cer => Paragloboside. UDP-D-galactose + Lc3Cer <=> UDP + Paragloboside (R05977, EC 2.4.1.275, 2.4.1.-). Catalysed by beta-1,4-galactosyltransferase 1: b4galt1l (116672118); beta-1,4-galactosyltransferase 2: b4galt2 (116698523); beta-1,4-galactosyltransferase 3: si:dkey-199f5.8 (116691086), b4galt3 (116693021); beta-1,4-galactosyltransferase 4: b4galt4 (116700058).
  Lc4Cer => 3'-isoLM1. CMP-N-acetylneuraminate + Lc4Cer <=> CMP + 3'-isoLM1 (R06153, EC 2.4.3.6). Catalysed by N-acetyllactosaminide alpha-2,3-sialyltransferase (sialyltransferase 6): st3gal3a (116695801), st3gal3b (116698969); beta-galactoside alpha-2,3-sialyltransferase (sialyltransferase 4C): st3gal4 (116684838).
  Paragloboside => nLc5Cer. UDP-N-acetyl-D-glucosamine + Paragloboside <=> UDP + nLc5Cer (R05975, EC 2.4.1.149). Catalysed by N-acetyllactosaminide beta-1,3-N-acetylglucosaminyltransferase: 116685977, b3gnt2a (116689835), 116704322, b3gnt2b (116705471); beta-1,3-N-acetylglucosaminyltransferase 3: b3gnt3 (116696007).
  nLc5Cer => nLc6Cer. UDP-D-galactose + nLc5Cer <=> UDP + nLc6Cer (R06033, EC 2.4.1.-). Catalysed by beta-1,4-galactosyltransferase 1: b4galt1l; beta-1,4-galactosyltransferase 3: si:dkey-199f5.8, b4galt3; beta-1,4-galactosyltransferase 4: b4galt4.
  nLc6Cer => nLc7Cer. UDP-N-acetyl-D-glucosamine + nLc6Cer <=> UDP + nLc7Cer (R05974, EC 2.4.1.149). Catalysed by N-acetyllactosaminide beta-1,3-N-acetylglucosaminyltransferase: 116685977, b3gnt2a, 116704322, b3gnt2b; beta-1,3-N-acetylglucosaminyltransferase 3: b3gnt3.
  VI2Fuc-nLc6 => (Gal)3 (Glc)1 (GlcNAc)2 (LFuc)2 (Cer)1. GDP-L-fucose + VI2Fuc-nLc6 <=> GDP + G00081 (R06076, EC 2.4.1.152). Catalysed by 4-galactosyl-N-acetylglucosaminide 3-alpha-L-fucosyltransferase: 116669661, 116674819, 116679803, 116701912, 116702039, 116702040; galactoside alpha-1,3-fucosyltransferase 4: 116682466.
  (Gal)3 (Glc)1 (GlcNAc)2 (LFuc)2 (Cer)1 => Trifucosyl Lewis y. GDP-L-fucose + G00081 <=> GDP + Trifucosyl Lewis y (R06227, EC 2.4.1.152, 2.4.1.-). Catalysed by 4-galactosyl-N-acetylglucosaminide 3-alpha-L-fucosyltransferase: 116669661, 116674819, 116679803, 116701912, 116702039, 116702040; galactoside alpha-1,3-fucosyltransferase 4: 116682466.
  nLc6Cer => V3Fuc-nLc6Cer. GDP-L-fucose + nLc6Cer <=> GDP + V3Fuc-nLc6Cer (R06038, EC 2.4.1.152, 2.4.1.-). Catalysed by 4-galactosyl-N-acetylglucosaminide 3-alpha-L-fucosyltransferase: 116669661, 116674819, 116679803, 116701912, 116702039, 116702040; galactoside alpha-1,3-fucosyltransferase 4: 116682466.
  V3Fuc-nLc6Cer => V3Fuc,III3Fuc-nLc6Cer. GDP-L-fucose + V3Fuc-nLc6Cer <=> GDP + V3Fuc,III3Fuc-nLc6Cer (R06221, EC 2.4.1.152, 2.4.1.-). Catalysed by 4-galactosyl-N-acetylglucosaminide 3-alpha-L-fucosyltransferase: 116669661, 116674819, 116679803, 116701912, 116702039, 116702040; galactoside alpha-1,3-fucosyltransferase 4: 116682466.
  nLc6Cer => III3Fuc-nLc6Cer. GDP-L-fucose + nLc6Cer <=> GDP + III3Fuc-nLc6Cer (R06230, EC 2.4.1.152, 2.4.1.-). Catalysed by 4-galactosyl-N-acetylglucosaminide 3-alpha-L-fucosyltransferase: 116669661, 116674819, 116679803, 116701912, 116702039, 116702040; galactoside alpha-1,3-fucosyltransferase 4: 116682466.
  IV2Fuc-nLc4Cer => III3,IV2Fuc-nLc4Cer. GDP-L-fucose + IV2Fuc-nLc4Cer <=> GDP + III3,IV2Fuc-nLc4Cer (R06095, EC 2.4.1.152, 2.4.1.-). Catalysed by 4-galactosyl-N-acetylglucosaminide 3-alpha-L-fucosyltransferase: 116669661, 116674819, 116679803, 116701912, 116702039, 116702040; galactoside alpha-1,3-fucosyltransferase 4: 116682466.
  Paragloboside => III3Fuc-nLc4Cer. GDP-L-fucose + Paragloboside <=> GDP + III3Fuc-nLc4Cer (R06025, EC 2.4.1.152, 2.4.1.-). Catalysed by 4-galactosyl-N-acetylglucosaminide 3-alpha-L-fucosyltransferase: 116669661, 116674819, 116679803, 116701912, 116702039, 116702040; galactoside alpha-1,3-fucosyltransferase 4: 116682466.
  Sialyl-3-paragloboside => 3',8'-LD1. CMP-N-acetylneuraminate + Sialyl-3-paragloboside <=> CMP + 3',8'-LD1 (R06032, EC 2.4.3.8). Catalysed by alpha-N-acetylneuraminate alpha-2,8-sialyltransferase (sialyltransferase 8A): st8sia1 (116673185).
  Sialyl-3-paragloboside => IV3NeuAc,III3Fuc-nLc4Cer. GDP-L-fucose + Sialyl-3-paragloboside <=> GDP + IV3NeuAc,III3Fuc-nLc4Cer (R06075, EC 2.4.1.-). Catalysed by galactoside alpha-1,3-fucosyltransferase 4: 116682466.
  nLc8Cer => (Gal)4 (Glc)1 (GlcNAc)3 (LFuc)1 (Cer)1. GDP-L-fucose + nLc8Cer <=> GDP + G00084 (R06039, EC 2.4.1.152, 2.4.1.-). Catalysed by 4-galactosyl-N-acetylglucosaminide 3-alpha-L-fucosyltransferase: 116669661, 116674819, 116679803, 116701912, 116702039, 116702040; galactoside alpha-1,3-fucosyltransferase 4: 116682466.
  (Gal)4 (Glc)1 (GlcNAc)3 (LFuc)1 (Cer)1 => (Gal)4 (Glc)1 (GlcNAc)3 (LFuc)2 (Cer)1. GDP-L-fucose + G00084 <=> GDP + G00085 (R06222, EC 2.4.1.152, 2.4.1.-). Catalysed by 4-galactosyl-N-acetylglucosaminide 3-alpha-L-fucosyltransferase: 116669661, 116674819, 116679803, 116701912, 116702039, 116702040; galactoside alpha-1,3-fucosyltransferase 4: 116682466.
  (Gal)4 (Glc)1 (GlcNAc)3 (LFuc)2 (Cer)1 => (Gal)4 (Glc)1 (GlcNAc)3 (LFuc)3 (Cer)1. GDP-L-fucose + G00085 <=> GDP + G00086 (R06224, EC 2.4.1.152, 2.4.1.-). Catalysed by 4-galactosyl-N-acetylglucosaminide 3-alpha-L-fucosyltransferase: 116669661, 116674819, 116679803, 116701912, 116702039, 116702040; galactoside alpha-1,3-fucosyltransferase 4: 116682466.

## Modules complete in this genome
  Glycosphingolipid biosynthesis, lacto-series, LacCer => Lc4Cer (M00070)
  Glycosphingolipid biosynthesis, neolacto-series, LacCer => nLc4Cer (M00071)
